Pyrimidine metabolism - Komagataeibacter nataicola
KEGG pathway kna00240
Organism: Komagataeibacter nataicola (Prokaryotes > Bacteria > Alphaproteobacteria > Komagataeibacter)
Derived from the reference map by orthology, which does not show that the pathway is active here.
Class: Metabolism > Nucleotide metabolism

## Pyrimidine deoxyribonucleotide biosynthesis, UDP => dTTP (module M00938, complete in this genome)
1. UDP => dUDP. dUDP + Thioredoxin disulfide + H2O <=> Thioredoxin + UDP (R02018, EC 1.17.4.1). Catalysed by ribonucleoside-diphosphate reductase alpha chain: B0W47_03020, B0W47_11460; ribonucleoside-diphosphate reductase beta chain: B0W47_03885.
2. dUDP <=> dUTP. ATP + dUDP <=> ADP + dUTP (R02331, EC 2.7.4.6). Catalysed by nucleoside-diphosphate kinase: B0W47_13515.
3. dUTP => dUMP. dUTP + H2O <=> dUMP + Diphosphate (R02100, EC 3.6.1.23). Catalysed by dUTP diphosphatase: B0W47_14630.
4. dUMP => dTMP. 5,10-Methylenetetrahydrofolate + dUMP + NADPH + H+ <=> Tetrahydrofolate + dTMP + NADP+ (R06613, EC 2.1.1.148). Catalysed by thymidylate synthase (FAD): B0W47_08305.
5. dTMP => dTDP. ATP + dTMP <=> ADP + dTDP (R02094, EC 2.7.4.9). Catalysed by dTMP kinase: B0W47_03100.
6. dTDP <=> dTTP. ATP + dTDP <=> ADP + dTTP (R02093, EC 2.7.4.6). Catalysed by nucleoside-diphosphate kinase: B0W47_13515.

## Pyrimidine ribonucleotide biosynthesis, UMP => UDP/UTP,CDP/CTP (module M00052, complete in this genome)
1. UMP <=> UDP. ATP + UMP <=> ADP + UDP (R00158, EC 2.7.4.22). Catalysed by uridylate kinase: B0W47_12990.
2. UDP <=> UTP. ATP + UDP <=> ADP + UTP (R00156, EC 2.7.4.6). Catalysed by nucleoside-diphosphate kinase: B0W47_13515.
3. UTP => CTP. ATP + UTP + Ammonia <=> ADP + Orthophosphate + CTP (R00571, EC 6.3.4.2). Catalysed by CTP synthase: B0W47_03430. Alternatively: ATP + UTP + L-Glutamine + H2O <=> ADP + Orthophosphate + CTP + L-Glutamate (R00573, EC 6.3.4.2). Catalysed by CTP synthase: B0W47_03430.
4. CTP <=> CDP. ATP + CDP <=> ADP + CTP (R00570, EC 2.7.4.6). Catalysed by nucleoside-diphosphate kinase: B0W47_13515.

## Deoxyribonucleotide biosynthesis, ADP/GDP/CDP/UDP => dATP/dGTP/dCTP/dUTP (module M00053, complete in this genome)
1. ADP => dADP. dADP + Thioredoxin disulfide + H2O <=> Thioredoxin + ADP (R02017, EC 1.17.4.1). Catalysed by ribonucleoside-diphosphate reductase alpha chain: B0W47_03020, B0W47_11460; ribonucleoside-diphosphate reductase beta chain: B0W47_03885.
2. dADP => dATP. ATP + dADP <=> ADP + dATP (R01137, EC 2.7.4.6). Catalysed by nucleoside-diphosphate kinase: B0W47_13515.
3. New starting compound: GDP => dGDP. dGDP + Thioredoxin disulfide + H2O <=> GDP + Thioredoxin (R02019, EC 1.17.4.1). Catalysed by ribonucleoside-diphosphate reductase alpha chain: B0W47_03020, B0W47_11460; ribonucleoside-diphosphate reductase beta chain: B0W47_03885.
4. dGDP => dGTP. ATP + dGDP <=> ADP + dGTP (R01857, EC 2.7.4.6). Catalysed by nucleoside-diphosphate kinase: B0W47_13515.
5. New starting compound: CDP => dCDP. dCDP + Thioredoxin disulfide + H2O <=> Thioredoxin + CDP (R02024, EC 1.17.4.1). Catalysed by ribonucleoside-diphosphate reductase alpha chain: B0W47_03020, B0W47_11460; ribonucleoside-diphosphate reductase beta chain: B0W47_03885.
6. dCDP <=> dCTP. ATP + dCDP <=> ADP + dCTP (R02326, EC 2.7.4.6). Catalysed by nucleoside-diphosphate kinase: B0W47_13515.
7. New starting compound: UDP => dUDP. Reaction R02018 (B0W47_03020, B0W47_11460, B0W47_03885), as in step 1 of module M00938.
8. dUDP <=> dUTP. Reaction R02331 (B0W47_13515), as in step 2 of module M00938.

## De novo pyrimidine biosynthesis, glutamine (+ PRPP) => UMP (module M00051, partly present)
1. L-Glutamine => Carbamoyl phosphate. 2 ATP + L-Glutamine + HCO3- + H2O <=> 2 ADP + Orthophosphate + L-Glutamate + Carbamoyl phosphate (R00575, EC 6.3.5.5). Catalysed by carbamoyl-phosphate synthase large subunit: B0W47_04770; carbamoyl-phosphate synthase small subunit: B0W47_04765.
2. Carbamoyl phosphate => N-Carbamoyl-L-aspartate. Carbamoyl phosphate + L-Aspartate <=> Orthophosphate + N-Carbamoyl-L-aspartate (R01397, EC 2.1.3.2). Catalysed by aspartate carbamoyltransferase catalytic subunit: B0W47_06650.
3. N-Carbamoyl-L-aspartate <=> (S)-Dihydroorotate. (S)-Dihydroorotate + H2O <=> N-Carbamoyl-L-aspartate (R01993, EC 3.5.2.3). Catalysed by dihydroorotase: B0W47_06655, B0W47_06930.
4. (S)-Dihydroorotate <=> Orotate. (S)-Dihydroorotate + Quinone <=> Orotate + Hydroquinone (R01868, EC 1.3.5.2). Catalysed by dihydroorotate dehydrogenase: B0W47_05385.
5. Orotate + 5-Phospho-alpha-D-ribose 1-diphosphate <=> Orotidine 5'-phosphate. Orotidine 5'-phosphate + Diphosphate <=> Orotate + 5-Phospho-alpha-D-ribose 1-diphosphate (R01870, EC 2.4.2.10). Catalysed by orotate phosphoribosyltransferase: B0W47_03000.
6. Orotidine 5'-phosphate => UMP. Orotidine 5'-phosphate <=> UMP + CO2 (R00965, EC 4.1.1.23). Catalysed by orotidine-5'-phosphate decarboxylase: B0W47_09605.

## Pyrimidine degradation, uracil => beta-alanine, thymine => 3-aminoisobutanoate (module M00046, partly present)
1. Uracil <=> 5,6-Dihydrouracil. Reaction R00978 or R00977. No gene is listed for this step.
2. 5,6-Dihydrouracil <=> 3-Ureidopropionate. 5,6-Dihydrouracil + H2O <=> 3-Ureidopropionate (R02269, EC 3.5.2.2). Catalysed by dihydropyrimidinase: B0W47_13545.
3. 3-Ureidopropionate => beta-Alanine. 3-Ureidopropionate + H2O <=> beta-Alanine + CO2 + Ammonia (R00905, EC 3.5.1.6). Catalysed by beta-ureidopropionase / N-carbamoyl-L-amino-acid hydrolase: B0W47_15790.
4. New starting compound: Thymine <=> (R)-5,6-Dihydrothymine. Reaction R01415 or R11026. No gene is listed for this step.
5. (R)-5,6-Dihydrothymine <=> (R)-3-Ureidoisobutyrate. (R)-5,6-Dihydrothymine + H2O <=> (R)-3-Ureidoisobutyrate (R03055, EC 3.5.2.2). Catalysed by dihydropyrimidinase: B0W47_13545.
6. (R)-3-Ureidoisobutyrate => (R)-3-Amino-2-methylpropanoate. (R)-3-Ureidoisobutyrate + H2O <=> (R)-3-Amino-2-methylpropanoate + CO2 + Ammonia (R04666, EC 3.5.1.6). Catalysed by beta-ureidopropionase / N-carbamoyl-L-amino-acid hydrolase: B0W47_15790.

## Further reactions
  Uracil => (Z)-3-Ureidoacrylate peracid. Uracil + Reduced FMN + Oxygen <=> (Z)-3-Ureidoacrylate peracid + FMN (R09936, EC 1.14.99.46). Catalysed by flavin reductase: B0W47_09355.
  3-Oxopropanoate => 3-Hydroxypropanoate. 3-Hydroxypropanoate + NADP+ <=> 3-Oxopropanoate + NADPH + H+ (R09289, EC 1.1.1.-). Catalysed by 3-hydroxypropanoate dehydrogenase: B0W47_09850; 3-hydroxy acid dehydrogenase / malonic semialdehyde reductase: B0W47_05370.
  Uracil => UMP. UMP + Diphosphate <=> Uracil + 5-Phospho-alpha-D-ribose 1-diphosphate (R00966, EC 2.4.2.9). Catalysed by uracil phosphoribosyltransferase: B0W47_04785.
  dUMP => dUDP. ATP + dUMP <=> ADP + dUDP (R02098, EC 2.7.4.9). Catalysed by dTMP kinase: B0W47_03100.
  dTTP => dTMP. dTTP + H2O <=> dTMP + Diphosphate (R11323, EC 3.6.1.9, 3.6.1.-). Catalysed by nucleoside triphosphate diphosphatase: B0W47_12575; nucleoside triphosphate pyrophosphatase: B0W47_09180, B0W47_06900, B0W47_15115.
  UTP => UMP. UTP + H2O <=> UMP + Diphosphate (R00662, EC 3.6.1.9, 3.6.1.-). Catalysed by nucleoside triphosphate diphosphatase: B0W47_12575; nucleoside triphosphate pyrophosphatase: B0W47_09180, B0W47_06900, B0W47_15115.
  CTP => CMP. CTP + H2O <=> CMP + Diphosphate (R00515, EC 3.6.1.9, 3.6.1.-). Catalysed by nucleoside triphosphate diphosphatase: B0W47_12575; nucleoside triphosphate pyrophosphatase: B0W47_09180, B0W47_06900, B0W47_15115.
  CMP <=> CDP. ATP + CMP <=> ADP + CDP (R00512, EC 2.7.4.25). Catalysed by CMP/dCMP kinase: B0W47_05280.
  dCMP <=> dCDP. ATP + dCMP <=> ADP + dCDP (R01665, EC 2.7.4.25). Catalysed by CMP/dCMP kinase: B0W47_05280.
  2'-Deoxy-5-hydroxymethylcytidine-5'-diphosphate => 2'-Deoxy-5-hydroxymethylcytidine-5'-triphosphate. 2'-Deoxy-5-hydroxymethylcytidine-5'-diphosphate + ATP <=> 2'-Deoxy-5-hydroxymethylcytidine-5'-triphosphate + ADP (R00139, EC 2.7.4.6). Catalysed by nucleoside-diphosphate kinase: B0W47_13515.
  Deoxycytidine => Deoxyuridine. Deoxycytidine + H2O <=> Deoxyuridine + Ammonia (R02485, EC 3.5.4.5). Catalysed by cytidine deaminase: B0W47_14730.
  dCTP => dUTP. dCTP + H2O <=> dUTP + Ammonia (R02325, EC 3.5.4.13). Catalysed by dCTP deaminase: B0W47_06875.
  Cytidine => Uridine. Cytidine + H2O <=> Uridine + Ammonia (R01878, EC 3.5.4.5). Catalysed by cytidine deaminase: B0W47_14730.
  2',3'-Cyclic UMP => 3'-UMP. 2',3'-Cyclic UMP + H2O <=> 3'-UMP (R03538, EC 3.1.4.16). Catalysed by 2',3'-cyclic-nucleotide 2'-phosphodiesterase: B0W47_08005.
  2',3'-Cyclic CMP => 3'-CMP. 2',3'-Cyclic CMP + H2O <=> 3'-CMP (R03929, EC 3.1.4.16). Catalysed by 2',3'-cyclic-nucleotide 2'-phosphodiesterase: B0W47_08005.

## Modules complete in this genome
  Pyrimidine ribonucleotide biosynthesis, UMP => UDP/UTP,CDP/CTP (M00052)
  Deoxyribonucleotide biosynthesis, ADP/GDP/CDP/UDP => dATP/dGTP/dCTP/dUTP (M00053)
  Pyrimidine deoxyribonucleotide biosynthesis, UDP => dTTP (M00938)
